Organism: Carica papaya
Source: PapayaCyc enzyme list, placed on PMN pathways by enzyme name (computationally predicted pathway/genome database)

Steps:
1. a 1,2-diacyl-sn-glycerol 3-diphosphate + H2O => a phosphatidate + phosphate + H+ (EC 3.6.1.75)
   enzyme: diacylglycerol pyrophosphate phosphatase, encoded by EVM.TU.SUPERCONTIG_3.455, EVM.TU.SUPERCONTIG_314.1, EVM.TU.SUPERCONTIG_314.2
   follows step 5
2. a 1-phosphatidyl-1D-myo-inositol 4,5-bisphosphate + H2O => a 1,2-diacyl-sn-glycerol + D-myo-inositol (1,4,5)-trisphosphate + H+ (EC 3.1.4.11)
   enzyme: 1-phosphatidylinositol-4,5-bisphosphate phosphodiesterase, encoded by EVM.TU.SUPERCONTIG_112.10, EVM.TU.SUPERCONTIG_112.11, EVM.TU.SUPERCONTIG_112.14, EVM.TU.SUPERCONTIG_112.16, EVM.TU.SUPERCONTIG_112.19, EVM.TU.SUPERCONTIG_112.20, EVM.TU.SUPERCONTIG_112.21, EVM.TU.SUPERCONTIG_112.22, EVM.TU.SUPERCONTIG_112.23, EVM.TU.SUPERCONTIG_19.174
3. ATP + a 1,2-diacyl-sn-glycerol => H+ + a phosphatidate + ADP (EC 2.7.1.107)
   enzyme: diacylglycerol kinase, encoded by EVM.TU.SUPERCONTIG_34.77, EVM.TU.SUPERCONTIG_34.78, EVM.TU.SUPERCONTIG_3663.1, EVM.TU.SUPERCONTIG_37.51, EVM.TU.SUPERCONTIG_450.4, EVM.TU.SUPERCONTIG_89.48, EVM.TU.SUPERCONTIG_94.22, EVM.TU.SUPERCONTIG_10.215, EVM.TU.SUPERCONTIG_12.23, evm.TU.contig_43453, EVM.TU.SUPERCONTIG_132.60, EVM.TU.SUPERCONTIG_184.24
4. a phosphatidylcholine + H2O => a phosphatidate + choline + H+ (EC 3.1.4.4)
   enzyme: phosphatidylcholine cholineesterase, encoded by EVM.TU.SUPERCONTIG_25.12, EVM.TU.SUPERCONTIG_259.1, EVM.TU.SUPERCONTIG_26.257, EVM.TU.SUPERCONTIG_29.26, EVM.TU.SUPERCONTIG_29.28, EVM.TU.SUPERCONTIG_48.121, EVM.TU.SUPERCONTIG_50.147, EVM.TU.SUPERCONTIG_50.148, EVM.TU.SUPERCONTIG_50.149, EVM.TU.SUPERCONTIG_10.255, EVM.TU.SUPERCONTIG_6.316, EVM.TU.SUPERCONTIG_127.37, EVM.TU.SUPERCONTIG_131.50, EVM.TU.SUPERCONTIG_18.175
5. a phosphatidate + ATP <=> a 1,2-diacyl-sn-glycerol 3-diphosphate + ADP (EC 2.7.4)
   no enzyme is linked to this step in the database
   follows step 1, 3

Genes (39): EVM.TU.SUPERCONTIG_3.455, EVM.TU.SUPERCONTIG_314.1, EVM.TU.SUPERCONTIG_314.2, EVM.TU.SUPERCONTIG_112.10, EVM.TU.SUPERCONTIG_112.11, EVM.TU.SUPERCONTIG_112.14, EVM.TU.SUPERCONTIG_112.16, EVM.TU.SUPERCONTIG_112.19, EVM.TU.SUPERCONTIG_112.20, EVM.TU.SUPERCONTIG_112.21, EVM.TU.SUPERCONTIG_112.22, EVM.TU.SUPERCONTIG_112.23, EVM.TU.SUPERCONTIG_19.174, EVM.TU.SUPERCONTIG_34.77, EVM.TU.SUPERCONTIG_34.78, EVM.TU.SUPERCONTIG_3663.1, EVM.TU.SUPERCONTIG_37.51, EVM.TU.SUPERCONTIG_450.4, EVM.TU.SUPERCONTIG_89.48, EVM.TU.SUPERCONTIG_94.22, EVM.TU.SUPERCONTIG_10.215, EVM.TU.SUPERCONTIG_12.23, evm.TU.contig_43453, EVM.TU.SUPERCONTIG_132.60, EVM.TU.SUPERCONTIG_184.24, EVM.TU.SUPERCONTIG_25.12, EVM.TU.SUPERCONTIG_259.1, EVM.TU.SUPERCONTIG_26.257, EVM.TU.SUPERCONTIG_29.26, EVM.TU.SUPERCONTIG_29.28, EVM.TU.SUPERCONTIG_48.121, EVM.TU.SUPERCONTIG_50.147, EVM.TU.SUPERCONTIG_50.148, EVM.TU.SUPERCONTIG_50.149, EVM.TU.SUPERCONTIG_10.255, EVM.TU.SUPERCONTIG_6.316, EVM.TU.SUPERCONTIG_127.37, EVM.TU.SUPERCONTIG_131.50, EVM.TU.SUPERCONTIG_18.175

The pathway described above is: phosphatidate metabolism, as a signaling molecule

Identifier: PWY-7039
Synonyms: PA metabolism
Pathway class: Phospholipid Biosynthesis
Evidence in the reference record: computational

Summary (from the reference record of this pathway):
Phosphatidate (PA) is an intermediate in structural lipid biosynthesis (see phospholipid biosynthesis II and triacylglycerol biosynthesis). PA has also emerged as an important second messenger in plants as it was known for animals. In plants, PA is rapidly and transiently generated in response to a number of biotic (pathogens) and abiotic (such as cold and salt stress) stimulates (reviewed in [PMID 16023886]). Using a so-called differential labeling method, it was shown that there are two pathways, the phospholipase C and diacylglycerol kinase pathway (PLC pathway), and the phospholipase D pathway (PLD pathway), that generate PA as a signaling molecule in response to environmental signals (reviewed in [PMID 19394438]). In the PLC pathway, phosphatidylinositol-4,5-bisphosphate, derived from phosphatidylinositol, is converted to diacylglycerol which is rapidly phosphorylated to PA. In the PLD pathway, PA is directly formed from structural lipid phosphatidylcholine. The two pathways are differentially activated in response to different stimulates [PMID 16023886]. Once formed, PA can be further converted to diacylglycerol pyrophosphate (DGPP) by PA kinase (reviewed in [PMID 16469533]). This is a possible mechanism in PA attenuation. Interestingly, mammals do not seem to have PA kinase activity.
